Glyoxylate cycle in Mycolicibacterium vulneris

Class: Carbohydrate metabolism. Proteins placed by automatic annotation (unreviewed entries).

Sub-pathway: (S)-malate from isocitrate
Step 2 of 2: malate synthase (EC 2.3.3.9). Genes: glcB (B8W69_10110, A0A1X2L5T9)
  glyoxylate + acetyl-CoA + H2O = (S)-malate + CoA + H(+) [RHEA:18181]
